MapMan bin: Protein homeostasis > ubiquitin-proteasome system > ubiquitin-fold protein conjugation > Cullin-based ubiquitylation complexes > SKP1-CUL1-FBX (SCF) E3 ubiquitin ligase complexes > scaffold component CUL1/CUL2
Species: Brassica napus
Database: MapMan bin assignment (PLAZA 5.0)
Identifier: 19.2.2.8.1.1
Parent bin: Protein homeostasis > ubiquitin-proteasome system > ubiquitin-fold protein conjugation > Cullin-based ubiquitylation complexes > SKP1-CUL1-FBX (SCF) E3 ubiquitin ligase complexes

Genes assigned to this bin (12):
- A09p68440
- A03p30990
- C03p37760
- C03p86160
- A09p02000
- C06p18770
- C09p02100
- A07p20110
- A10p01610
- C08p53060
- C05p01600
- A08p17210
